Organism: Thioalkalivibrio halophilus. Proteins placed by automatic annotation (unreviewed entries).

Sub-pathway: D-alanine from L-alanine
Step 1 of 1: alanine racemase (EC 5.1.1.1). Genes: B1A74_09715 (A0A1V2ZX06)
  L-alanine = D-alanine [RHEA:20249]

Pathway: D-alanine biosynthesis (amino-acid biosynthesis) in Thioalkalivibrio halophilus.
